3,4-dihydroxybenzoate biosynthesis in Nonomuraea rubra

Class: Aromatic compound metabolism. Proteins placed by automatic annotation (unreviewed entries).

Sub-pathway: 3,4-dihydroxybenzoate from 3-dehydroquinate
Step 2 of 2: 3-dehydroshikimate dehydratase (EC 4.2.1.118). Genes: HD593_004131 (A0A7X0NTX8)
  3-dehydroshikimate = 3,4-dihydroxybenzoate + H2O [RHEA:24848]
